D-Glutamine and D-glutamate metabolism in Ostreococcus tauri
Subsystem of Path2Models BMID000000140942, a genome-scale metabolic model of Ostreococcus tauri. It holds 1 reaction and 1 gene.
The model assigns no subsystems; reactions are grouped by the KEGG pathway of their KEGG reaction, so a group may be only a fragment of its pathway. Arrows are two-way because the pipeline did not curate directions.

1. L-Glutamine amidohydrolase, EC 1.4.1.13, 1.4.7.1, 3.5.1.2, 3.5.1.38, 4.3.3.6, 6.3.5.4, 6.3.5.5
   H2O + L-glutamine zwitterion <=> NH4(+) + L-glutamate  (intracellular)
   Genes: OT_ostta01g05020 [Ot01g04890]